Alpha-ribazole biosynthesis in Bradyrhizobium stylosanthis

Class: Nucleoside biosynthesis. Proteins placed by automatic annotation (unreviewed entries).

Sub-pathway: alpha-ribazole from 5,6-dimethylbenzimidazole
Step 1 of 2: nicotinate-nucleotide--dimethylbenzimidazole phosphoribosyltransferase (EC 2.4.2.21). Genes: cobT (FBZ96_104198, A0A560DQ48)
  5,6-dimethylbenzimidazole + nicotinate beta-D-ribonucleotide = alpha-ribazole 5'-phosphate + nicotinate + H(+) [RHEA:11196]
